Organism: Streptomyces lydicus. Proteins placed by automatic annotation (unreviewed entries).

Sub-pathway: FMN from riboflavin (ATP route)
Step 1 of 1: riboflavin kinase (EC 2.7.1.26); FAD synthase (EC 2.7.7.2). Genes: SL103_27540 (A0A1D7VRV1)
  riboflavin + ATP = FMN + ADP + H(+) [RHEA:14357]
  FMN + ATP + H(+) = FAD + diphosphate [RHEA:17237]

Pathway: FMN biosynthesis (cofactor biosynthesis) in Streptomyces lydicus.
